Organism: Homo sapiens

Components:
1. HSD17B1 (17-beta-hydroxysteroid dehydrogenase type 1, UniProt P14061)
2. IL5RA (Interleukin-5 receptor subunit alpha, UniProt Q01344)
3. SEMA3B (Semaphorin-3B, UniProt Q13214)
4. OLFML2A (Olfactomedin-like protein 2A, UniProt Q68BL7)
5. VWA1 (von Willebrand factor A domain-containing protein 1, UniProt Q6PCB0)
6. RTN4RL2 (Reticulon-4 receptor-like 2, UniProt Q86UN3)
7. KLK6 (Kallikrein-6, UniProt Q92876)

hu.MAP: huMAP3_01015.1
Evidence: machine learning method evidence used in automatic assertion (ECO:0008004)

Complex: Predicted complex HSD17B1-IL5RA-KLK6-OLFML2A and others
Complex Portal accession: CPX-22027